# Protein modification > phosphorylation > TKL protein kinase superfamily > protein kinase (PERK-related)

Organism: Cucumis sativus
Source: MapMan bin assignment (MapMan store resource 536)

Genes assigned to this bin (4):
csav3_1g040270, csav3_ung066520, csav3_3g043960, csav3_3g044780

Identifier: 18.4.1.32
Parent bin: Protein modification > phosphorylation > TKL protein kinase superfamily
